MapMan bin: Photosynthesis > photophosphorylation > chlororespiration > NADH dehydrogenase-like (NDH) complex > electron donor-binding subcomplex E > component NdhV
Species: Capsicum annuum
Database: MapMan bin assignment (PLAZA 5.0)
Identifier: 1.1.8.1.5.4
Parent bin: Photosynthesis > photophosphorylation > chlororespiration > NADH dehydrogenase-like (NDH) complex > electron donor-binding subcomplex E

Genes assigned to this bin (1):
- CAN.G3.14
